Pathway: Tyrosine metabolism - Limosilactobacillus fermentum F-6
KEGG pathway lff00350
Organism: Limosilactobacillus fermentum F-6 (Prokaryotes > Bacteria > Bacilli > Limosilactobacillus)
Derived from the reference map by orthology, which does not show that the pathway is active here.
Class: Metabolism > Amino acid metabolism

[Reactions]
* L-Tyrosine <=> 3-(4-Hydroxyphenyl)pyruvate. L-Tyrosine + 2-Oxoglutarate <=> 3-(4-Hydroxyphenyl)pyruvate + L-Glutamate (R00734, EC 2.6.1.9). Catalysed by histidinol-phosphate aminotransferase: LBFF_0788.
* 4-Hydroxyphenylacetaldehyde => 4-Hydroxyphenylethanol. 4-Hydroxyphenylethanol + NAD+ <=> 4-Hydroxyphenylacetaldehyde + NADH + H+ (R04304, EC 1.1.1.90). Catalysed by aryl-alcohol dehydrogenase: adhC (LBFF_1039).
* Succinate semialdehyde => Succinate. Succinate semialdehyde + NAD+ + H2O <=> Succinate + NADH + H+ (R00713, EC 1.2.1.16). Catalysed by succinate-semialdehyde dehydrogenase / glutarate-semialdehyde dehydrogenase: LBFF_0046.
* Succinate semialdehyde => Succinate. Succinate semialdehyde + NADP+ + H2O <=> Succinate + NADPH + H+ (R00714, EC 1.2.1.16, 1.2.1.79). Catalysed by succinate-semialdehyde dehydrogenase / glutarate-semialdehyde dehydrogenase: LBFF_0046.
* 3,4-Dihydroxyphenylethyleneglycol <=> 3,4-Dihydroxymandelaldehyde. 3,4-Dihydroxyphenylethyleneglycol + NAD+ <=> 3,4-Dihydroxymandelaldehyde + NADH + H+ (R04880, EC 1.1.1.1). Catalysed by acetaldehyde dehydrogenase / alcohol dehydrogenase: LBFF_0296; alcohol dehydrogenase, propanol-preferring: LBFF_1744, LBFF_1684.
